Organism: Musa acuminata
Source: MapMan bin assignment (PLAZA 5.0)

Genes assigned to this bin (1):
- Ma05_g10480

MapMan bin: Amino acid metabolism > amino acid racemization > PLP-dependent serine racemase
Identifier: 4.3.1
Parent bin: Amino acid metabolism > amino acid racemization
